EMBL GEMs Actinobacillus succinogenes 130Z: Folate Metabolism
Organism: Actinobacillus succinogenes 130Z
6 reactions and 4 genes.
The model file names no subsystems; reactions are grouped by the subsystem or pathway that their identifiers have in BiGG, VMH, KEGG or MetaCyc, so a group may be only a fragment of its pathway.

1. Glycolaldehyde dehydrogenase, EC 1.2.1.21
   Glycolaldehyde + H2O + NAD+ → Glycolate + 2 H+ + NADH  (cytosol)

2. Methylenetetrahydrofolate dehydrogenase (NADP), EC 1.5.1.5
   5,10-Methylenetetrahydrofolate + NADP+ ⇌ 5,10-Methenyltetrahydrofolate + NADPH  (cytosol)
   Genes: WP_012072513.1

3. Methenyltetrahydrofolate cyclohydrolase, EC 3.5.4.9
   H2O + 5,10-Methenyltetrahydrofolate ⇌ 10-Formyltetrahydrofolate + H+  (cytosol)
   Genes: WP_012072513.1

4. Formyltetrahydrofolate deformylase, EC 3.5.1.10
   10-Formyltetrahydrofolate + H2O → Formate + H+ + 5,6,7,8-Tetrahydrofolate  (cytosol)
   Genes: WP_041834753.1

5. Tetrahydrofolate aminomethyltransferase, EC 2.1.2.10
   H2O + 5,10-Methenyltetrahydrofolate → 5-Formyltetrahydrofolate + H+  (cytosol)
   Genes: WP_012073097.1

6. Aminomethyltransferase, EC 2.1.2.10
   5-Formyltetrahydrofolate + H+ → H2O + 5,10-Methenyltetrahydrofolate  (cytosol)
   Genes: WP_012072411.1